One subsystem of AGORA2 Lachnospira pectinoschiza ERR1022401, a genome-scale metabolic model of Lachnospira pectinoschiza ERR1022401, version 2.01: 17 reactions and 11 genes.
Reactions are grouped by the subsystem they have in other AGORA2 strains.

1. 4-amino-4-deoxychorismate synthase, EC 2.6.1.85
   chorismate + L-glutamine => 4-amino-4-deoxychorismate + L-glutamate  (cytoplasm)
   Genes: ERR1022401.contigs.RAST.CDS.1517

2. dihydrofolate synthase, EC 6.3.2.12
   ATP + Dihydropteroate + L-glutamate => ADP + 7,8-Dihydrofolate + H+ + phosphate  (cytoplasm)
   Genes: ERR1022401.contigs.RAST.CDS.1449 and ERR1022401.contigs.RAST.CDS.1449

3. dihydrofolate reductase, EC 1.5.1.3
   7,8-Dihydrofolate + NADP+ <=> Folate + NADPH  (cytoplasm)
   Genes: ERR1022401.contigs.RAST.CDS.2008

4. Dihydrofolate Reductase, EC 1.5.1.3
   7,8-Dihydrofolate + H+ + NADPH <=> NADP+ + 5,6,7,8-Tetrahydrofolate  (cytoplasm)
   Genes: ERR1022401.contigs.RAST.CDS.2008

5. TetrahydrofolateL-glutamate gamma-ligase (ADP-forming), EC 6.3.2.17
   ATP + L-glutamate + 5,6,7,8-Tetrahydrofolate => ADP + H+ + phosphate + Tetrahydrofolyl-[Glu](2)  (cytoplasm)
   Genes: ERR1022401.contigs.RAST.CDS.1449 and ERR1022401.contigs.RAST.CDS.1449

6. Formate-Tetrahydrofolate Ligase, EC 6.3.2.17
   ATP + Formate + 5,6,7,8-Tetrahydrofolate => 10-Formyltetrahydrofolate + ADP + phosphate  (cytoplasm)
   Genes: ERR1022401.contigs.RAST.CDS.778

7. Folylpolyglutamate Synthetase (10Fthf), EC 6.3.2.17
   10-Formyltetrahydrofolate + ATP + 4 L-glutamate => 10-formyltetrahydrofolate-[Glu](5) + ADP + 3 H2O + H+ + phosphate  (cytoplasm)
   Genes: ERR1022401.contigs.RAST.CDS.1449 and ERR1022401.contigs.RAST.CDS.1449

8. Methenyltetrahydrofolate Cyclohydrolase, EC 3.5.4.9
   H2O + 5,10-Methenyltetrahydrofolate <=> 10-Formyltetrahydrofolate + H+  (cytoplasm)
   Genes: ERR1022401.contigs.RAST.CDS.778 or (ERR1022401.contigs.RAST.CDS.1797 and ERR1022401.contigs.RAST.CDS.1797)

9. Meso-diaminopimelate D-dehydrogenase, EC 1.4.1.16
   meso-2,6-Diaminoheptanedioate + H2O + NADP+ <=> H+ + L-2-Amino-6-oxopimelate + NADPH + Ammonium  (cytoplasm)
   Genes: ERR1022401.contigs.RAST.CDS.413

10. Formiminotetrahydrofolate Cyclodeaminase (Ec 4.3.1.4), EC 3.2.1.18
   5-Formiminotetrahydrofolate + 2 H+ <=> 5,10-Methenyltetrahydrofolate + Ammonium  (cytoplasm)
   Genes: ERR1022401.contigs.RAST.CDS.1798

11. Methylenetetrahydrofolate Dehydrogenase (NADP), EC 1.5.1.5
   5,10-Methylenetetrahydrofolate + NADP+ <=> 5,10-Methenyltetrahydrofolate + NADPH  (cytoplasm)
   Genes: ERR1022401.contigs.RAST.CDS.1797 and ERR1022401.contigs.RAST.CDS.1797

12. 5-Formethyltetrahydrofolate Cyclo-Ligase, EC 6.3.3.2
   5-formyltetrahydrofolate(2-) + ATP => ADP + 5,10-Methenyltetrahydrofolate + phosphate  (cytoplasm)
   Genes: ERR1022401.contigs.RAST.CDS.956

13. methylenetetrahydrofolate reductase NADPH2, EC 1.5.1.20
   5-Methyltetrahydrofolate + NADP+ <=> 2 H+ + 5,10-Methylenetetrahydrofolate + NADPH  (cytoplasm)
   Genes: ERR1022401.contigs.RAST.CDS.2462 or ERR1022401.contigs.RAST.CDS.2692

14. GTP 7, 8-8, 9-Dihydrolase, EC 3.5.4.16
   GTP + H2O => Formamidopyrimidine nucleoside triphosphate  (cytoplasm)
   Genes: ERR1022401.contigs.RAST.CDS.1489

15. Formamidopyrimidine Nucleoside Triphosphate 7, 8-8, 9-Dihydrolase, EC 3.5.4.16
   Formamidopyrimidine nucleoside triphosphate + H2O => 2,5-Diaminopyrimidine nucleoside triphosphate + Formate + H+  (cytoplasm)
   Genes: ERR1022401.contigs.RAST.CDS.1489

16. GTP 7, 8-8, 9-Dihydrolase, EC 3.5.4.16
   2,5-Diaminopyrimidine nucleoside triphosphate => 2,5-Diamino-6-(5-triphosphoryl-3,4-trihydroxy-2-oxopentyl)- amino-4-oxopyrimidine  (cytoplasm)
   Genes: ERR1022401.contigs.RAST.CDS.1489

17. 2-Amino-4-Hydroxy-6- (Erythro-1, 2, 3-Trihydroxypropyl) Dihydropteridine Triphosphate 7, 8-8, 9-Dihydrolase, EC 3.5.4.16
   7,8-dihydroneopterin 3-triphosphate(4-) + H2O => 2,5-Diamino-6-(5-triphosphoryl-3,4-trihydroxy-2-oxopentyl)- amino-4-oxopyrimidine  (cytoplasm)
   Genes: ERR1022401.contigs.RAST.CDS.1489

Subsystem: Folate metabolism